Pectin degradation in Poseidonocella sedimentorum

Class: Glycan metabolism. Proteins placed by automatic annotation (unreviewed entries).

Sub-pathway: 2-dehydro-3-deoxy-D-gluconate from pectin
Step 1 of 5: pectinesterase (EC 3.1.1.11). Genes: SAMN04515673_11724 (A0A1I6EPR8)
  [(1->4)-alpha-D-galacturonosyl methyl ester](n) + n H2O = [(1->4)-alpha-D-galacturonosyl](n) + n methanol + n H(+) [RHEA:22380]
Step 4 of 5: 5-dehydro-4-deoxy-D-glucuronate isomerase (EC 5.3.1.17). Genes: kduI (SAMN04515673_11736, A0A1I6EPD0)
  5-dehydro-4-deoxy-D-glucuronate = 3-deoxy-D-glycero-2,5-hexodiulosonate [RHEA:23896]
